Pentose phosphate pathway in Lelliottia amnigena
Subsystem of Lelliottia_amnigena_S10_bc10_testmultiplegenomes (TheMEMOLab/SalmonMicrobialGenomeAtlas_SMGA), a genome-scale metabolic model of Lelliottia amnigena. It holds 20 reactions and 25 genes.
The model file names no subsystems; reactions are grouped by the subsystem or pathway that their identifiers have in BiGG, VMH, KEGG or MetaCyc, so a group may be only a fragment of its pathway.

- ATP + D-Ribose → H+ + ADP + Alpha-D-Ribose 5-phosphate in the cytosol. ATP D ribose 5 phosphotransferase (EC 2.7.1.15), encoded by Lelliottia_amnigena_S10_bc10__testmultiplegenomes.RAST.CDS.2798.
- ATP + Alpha-D-Ribose 5-phosphate ⇌ H+ + AMP + 5-Phospho-alpha-D-ribose 1-diphosphate in the cytosol. ATP D ribose 5 phosphate diphosphotransferase (EC 2.7.6.1), encoded by Lelliottia_amnigena_S10_bc10__testmultiplegenomes.RAST.CDS.453.
- Alpha-D-Ribose 5-phosphate ⇌ D-Ribulose 5-phosphate in the cytosol. D ribose 5 phosphate aldose ketose isomerase (EC 5.3.1.6), encoded by Lelliottia_amnigena_S10_bc10__testmultiplegenomes.RAST.CDS.1858.
- D-Ribulose 5-phosphate ⇌ D-Xylulose 5-phosphate in the cytosol. D Ribulose 5 phosphate 3 epimerase (EC 5.1.3.1), encoded by Lelliottia_amnigena_S10_bc10__testmultiplegenomes.RAST.CDS.2387.
- Glyceraldehyde 3-phosphate + Sedoheptulose 7-phosphate ⇌ Alpha-D-Ribose 5-phosphate + D-Xylulose 5-phosphate in the cytosol. Sedoheptulose 7 phosphate D glyceraldehyde 3 phosphate glycolaldehyde transferase (EC 2.2.1.1), encoded by (Lelliottia_amnigena_S10_bc10__testmultiplegenomes.RAST.CDS.1300 or Lelliottia_amnigena_S10_bc10__testmultiplegenomes.RAST.CDS.1868 or Lelliottia_amnigena_S10_bc10__testmultiplegenomes.RAST.CDS.1867 or Lelliottia_amnigena_S10_bc10__testmultiplegenomes.RAST.CDS.1301) or Lelliottia_amnigena_S10_bc10__testmultiplegenomes.RAST.CDS.1175 or Lelliottia_amnigena_S10_bc10__testmultiplegenomes.RAST.CDS.1176.
- Alpha-D-Ribose 5-phosphate → Alpha-D-Ribose 1-phosphate in the cytosol. D Ribose 1 5 phosphomutase (EC 5.4.2.2, 5.4.2.7), encoded by Lelliottia_amnigena_S10_bc10__testmultiplegenomes.RAST.CDS.3509.
- ATP + 2-Dehydro-3-deoxy-D-gluconate → H+ + ADP + 2-Dehydro-3-deoxy-D-gluconate 6-phosphate in the cytosol. ATP 2 dehydro 3 deoxy D gluconate 6 phosphotransferase (EC 2.7.1.178, 2.7.1.45), encoded by Lelliottia_amnigena_S10_bc10__testmultiplegenomes.RAST.CDS.2539.
- 2-Dehydro-3-deoxy-D-gluconate 6-phosphate → Pyruvate + Glyceraldehyde 3-phosphate in the cytosol. 2 dehydro 3 deoxy D gluconate 6 phosphate D glyceraldehyde 3 phosphate lyase (EC 4.1.2.-, 4.1.2.14), encoded by Lelliottia_amnigena_S10_bc10__testmultiplegenomes.RAST.CDS.568.
- 2-Deoxy-D-ribose 5-phosphate ⇌ Acetaldehyde + Glyceraldehyde 3-phosphate in the cytosol. 2 deoxy D ribose 5 phosphate acetaldehyde lyase D glyceraldehyde 3 phosphate forming (EC 4.1.2.4), encoded by Lelliottia_amnigena_S10_bc10__testmultiplegenomes.RAST.CDS.3506.
- Glyceraldehyde 3-phosphate + Sedoheptulose 7-phosphate ⇌ D-Fructose 6-phosphate + D-Erythrose 4-phosphate in the cytosol. sedoheptulose 7 phosphate D glyceraldehyde 3 phosphate glyceronetransferase (EC 2.2.1.2), encoded by Lelliottia_amnigena_S10_bc10__testmultiplegenomes.RAST.CDS.3550 or Lelliottia_amnigena_S10_bc10__testmultiplegenomes.RAST.CDS.3551 or Lelliottia_amnigena_S10_bc10__testmultiplegenomes.RAST.CDS.1299.
- ATP + D-Gluconate → H+ + ADP + 6-Phospho-D-gluconate in the cytosol. ATP D Gluconate 6 phosphotransferase (EC 2.7.1.12), encoded by Lelliottia_amnigena_S10_bc10__testmultiplegenomes.RAST.CDS.2453.
- Nicotinamide adenine dinucleotide phosphate + 6-Phospho-D-gluconate → CO2 + Nicotinamide adenine dinucleotide phosphate - reduced + D-Ribulose 5-phosphate in the cytosol. 6 phospho D gluconate NADP plus 2 oxidoreductase decarboxylating (EC 1.1.1.351, 1.1.1.44), encoded by Lelliottia_amnigena_S10_bc10__testmultiplegenomes.RAST.CDS.894 or Lelliottia_amnigena_S10_bc10__testmultiplegenomes.RAST.CDS.894.
- Nicotinamide adenine dinucleotide phosphate + 6-Phospho-D-gluconate ⇌ Nicotinamide adenine dinucleotide phosphate - reduced + 6-Phospho-2-dehydro-D-gluconate in the cytosol. 6 phospho D gluconate NADP plus 2 oxidoreductase (EC 1.1.1.43), encoded by Lelliottia_amnigena_S10_bc10__testmultiplegenomes.RAST.CDS.3059.
- 6-Phospho-D-gluconate → H2O + 2-Dehydro-3-deoxy-D-gluconate 6-phosphate in the cytosol. 6 Phospho D gluconate hydro lyase2 dehydro 3 deoxy 6 phospho D gluconate forming (EC 4.2.1.12), encoded by Lelliottia_amnigena_S10_bc10__testmultiplegenomes.RAST.CDS.569.
- 6-Phospho-D-gluconate → H2O + 2-Dehydro-3-deoxy-D-galactonate 6-phosphate in the cytosol. 6 Phospho D gluconate hydro lyase2 dehydro 3 deoxy 6 phospho D gluconate forming (EC 4.2.1.12), encoded by Lelliottia_amnigena_S10_bc10__testmultiplegenomes.RAST.CDS.569.
- H2O + 6-phospho-D-glucono-1,5-lactone → H+ + 6-Phospho-D-gluconate in the cytosol. 6 Phospho D glucono 1 5 lactone lactonohydrolase (EC 3.1.1.31), encoded by Lelliottia_amnigena_S10_bc10__testmultiplegenomes.RAST.CDS.4299.
- 2-Deoxy-D-ribose 1-phosphate ⇌ 2-Deoxy-D-ribose 5-phosphate in the cytosol. 2 deoxy D ribose 1 phosphate 1 5 phosphomutase (EC 5.4.2.7), encoded by Lelliottia_amnigena_S10_bc10__testmultiplegenomes.RAST.CDS.3509.
- H+ + ADP + 2-Deoxy-D-ribose 5-phosphate ⇌ ATP + Deoxyribose in the cytosol. R02750 (EC 2.7.1.15), encoded by Lelliottia_amnigena_S10_bc10__testmultiplegenomes.RAST.CDS.2798.
- ATP + D-Ribose 1,5-bisphosphate → H+ + ADP + 5-Phospho-alpha-D-ribose 1-diphosphate in the cytosol. ATP ribose 1 5 bisphosphate phosphotransferase (EC 2.7.4.23), encoded by Lelliottia_amnigena_S10_bc10__testmultiplegenomes.RAST.CDS.3210 or Lelliottia_amnigena_S10_bc10__testmultiplegenomes.RAST.CDS.3209.
- ATP + glyc_R → H+ + ADP + D-Glycerate 2-phosphate in the cytosol. ATP R glycerate 2 phosphotransferase (EC 2.7.1.-, 2.7.1.165, 2.7.1.31), encoded by Lelliottia_amnigena_S10_bc10__testmultiplegenomes.RAST.CDS.2128.